Organism: Thalassobacillus cyri. Proteins placed by automatic annotation (unreviewed entries).

Sub-pathway: L-homoserine from L-aspartate
Step 1 of 3: aspartate kinase (EC 2.7.2.4). Genes: SAMN05421743_11332 (A0A1H4FZD7), SAMN05421743_11867 (A0A1H4GVA5)
  L-aspartate + ATP = 4-phospho-L-aspartate + ADP [RHEA:23776]
Step 2 of 3: aspartate-semialdehyde dehydrogenase (EC 1.2.1.11). Genes: asd (SAMN05421743_11333, A0A1H4FYN4)
  L-aspartate 4-semialdehyde + phosphate + NADP(+) = 4-phospho-L-aspartate + NADPH + H(+) [RHEA:24284]
Step 3 of 3: homoserine dehydrogenase (EC 1.1.1.3). Genes: SAMN05421743_102391 (A0A1H3Y8H4), SAMN05421743_103174 (A0A1H3ZB08), SAMN05421743_10964 (A0A1H4EH85)
  L-homoserine + NADP(+) = L-aspartate 4-semialdehyde + NADPH + H(+) [RHEA:15761]

Sub-pathway: L-methionine from L-homocysteine (MetH route)
Step 1 of 1: methionine synthase (EC 2.1.1.13). Genes: SAMN05421743_103366 (A0A1H3ZTJ4)
  (6S)-5-methyl-5,6,7,8-tetrahydrofolate + L-homocysteine = (6S)-5,6,7,8-tetrahydrofolate + L-methionine [RHEA:11172]

Sub-pathway: O-acetyl-L-homoserine from L-homoserine
Step 1 of 1: homoserine O-acetyltransferase (EC 2.3.1.31). Genes: metAA (SAMN05421743_103255, A0A1H3ZIE1)
  L-homoserine + acetyl-CoA = O-acetyl-L-homoserine + CoA [RHEA:13701]

Pathway: L-methionine biosynthesis via de novo pathway (amino-acid biosynthesis) in Thalassobacillus cyri.
